A KEGG organism pathway
Organism: Priestia filamentosa (Prokaryotes > Bacteria > Bacilli > Priestia)
Genes are placed on KEGG's reference pathway by orthology. The organism may not use every step.

Reaction sequence 1:
Step 1: L-Glutamate => N-Acetyl-L-glutamate. Acetyl-CoA + L-Glutamate <=> CoA + N-Acetyl-L-glutamate (R00259, EC 2.3.1.1). Catalysed by glutamate N-acetyltransferase / amino-acid N-acetyltransferase: BEH_03715.
Step 2: N-Acetyl-L-glutamate => N-Acetyl-L-glutamate 5-phosphate. ATP + N-Acetyl-L-glutamate <=> ADP + N-Acetyl-L-glutamate 5-phosphate (R02649, EC 2.7.2.8). Catalysed by acetylglutamate kinase: BEH_03720.
Step 3: N-Acetyl-L-glutamate 5-phosphate => N-Acetyl-L-glutamate 5-semialdehyde. N-Acetyl-L-glutamate 5-semialdehyde + Orthophosphate + NADP+ <=> N-Acetyl-L-glutamate 5-phosphate + NADPH + H+ (R03443, EC 1.2.1.38). Catalysed by N-acetyl-gamma-glutamyl-phosphate reductase: BEH_03710.
Step 4: N-Acetyl-L-glutamate 5-semialdehyde => N-Acetylornithine. N-Acetylornithine + 2-Oxoglutarate <=> N-Acetyl-L-glutamate 5-semialdehyde + L-Glutamate (R02283, EC 2.6.1.11). Catalysed by acetylornithine/N-succinyldiaminopimelate aminotransferase: BEH_03725, BEH_12460.
Step 5: N-Acetylornithine => L-Ornithine. N-Acetylornithine + H2O <=> Acetate + L-Ornithine (R00669, EC 3.5.1.16). Catalysed by acetylornithine deacetylase: BEH_06220. Alternatively: N-Acetylornithine + L-Glutamate <=> L-Ornithine + N-Acetyl-L-glutamate (R02282, EC 2.3.1.35). Catalysed by glutamate N-acetyltransferase / amino-acid N-acetyltransferase: BEH_03715.

Reaction sequence 2:
Step 1: Carbamoyl phosphate + L-Ornithine => L-Citrulline. Carbamoyl phosphate + L-Ornithine <=> Orthophosphate + L-Citrulline (R01398, EC 2.1.3.3). Catalysed by ornithine carbamoyltransferase: BEH_03740.
Step 2: L-Citrulline + L-Aspartate => N-(L-Arginino)succinate. ATP + L-Citrulline + L-Aspartate <=> AMP + Diphosphate + N-(L-Arginino)succinate (R01954, EC 6.3.4.5). Catalysed by argininosuccinate synthase: BEH_21235.
Step 3: N-(L-Arginino)succinate => L-Arginine + Fumarate. N-(L-Arginino)succinate <=> Fumarate + L-Arginine (R01086, EC 4.3.2.1). Catalysed by argininosuccinate lyase: BEH_21230.

Reaction sequence 3 (genes listed for only part of it):
Step 1: Ammonia => L-Glutamine. ATP + L-Glutamate + Ammonia <=> ADP + Orthophosphate + L-Glutamine (R00253, EC 6.3.1.2). Catalysed by glutamine synthetase: BEH_06850, BEH_17610.
Step 2: L-Glutamine => Carbamoyl phosphate. 2 ATP + L-Glutamine + HCO3- + H2O <=> 2 ADP + Orthophosphate + L-Glutamate + Carbamoyl phosphate (R00575, EC 6.3.5.5). Catalysed by carbamoyl-phosphate synthase large subunit: BEH_03735, BEH_18505; carbamoyl-phosphate synthase small subunit: BEH_03730, BEH_18510.
Step 3: Carbamoyl phosphate => L-Citrulline. Reaction R01398 (BEH_03740), as in step 1 of reaction sequence 2.
Step 4: L-Citrulline => N-(L-Arginino)succinate. Reaction R01954 (BEH_21235), as in step 2 of reaction sequence 2.
Step 5: N-(L-Arginino)succinate => L-Arginine. Reaction R01086 (BEH_21230), as in step 3 of reaction sequence 2.
Step 6: L-Arginine => CO2 + Ammonia. Reaction R13308. No gene is listed for this step.

Further reactions:
N-Acetyl-L-citrulline => L-Citrulline. N-Acetyl-L-citrulline + H2O <=> Acetate + L-Citrulline (R09107, EC 3.5.1.16). Catalysed by acetylornithine deacetylase: BEH_06220.
L-Arginine => L-Ornithine + Urea. L-Arginine + H2O <=> L-Ornithine + Urea (R00551, EC 3.5.3.1). Catalysed by arginase: BEH_02245, BEH_04215, BEH_04230.
L-Glutamate <=> Ammonia. L-Glutamate + NAD+ + H2O <=> 2-Oxoglutarate + Ammonia + NADH + H+ (R00243, EC 1.4.1.2). Catalysed by glutamate dehydrogenase: BEH_08800, BEH_18980.
L-Glutamate <=> Ammonia. L-Glutamate + NADP+ + H2O <=> 2-Oxoglutarate + Ammonia + NADPH + H+ (R00248, EC 1.4.1.4). Catalysed by glutamate dehydrogenase (NADP+): BEH_02300.
L-Arginine <=> L-Citrulline. 2 L-Arginine + 3 Reduced flavodoxin + 4 Oxygen <=> 2 L-Citrulline + 2 Nitric oxide + 3 Oxidized flavodoxin + 4 H2O (R11711, EC 1.14.14.47). Catalysed by nitric-oxide synthase, bacterial: BEH_02605.
L-Glutamine => Ammonia. L-Glutamine + H2O <=> L-Glutamate + Ammonia (R00256, EC 3.5.1.2, 6.3.5.5). Catalysed by glutaminase: BEH_24195; carbamoyl-phosphate synthase large subunit: BEH_03735, BEH_18505; carbamoyl-phosphate synthase small subunit: BEH_03730, BEH_18510; phosphoribosylformylglycinamidine synthase subunit PurQ / glutaminase: BEH_01875.
Urea => Ammonia + HCO3-. Urea + 2 H2O <=> HCO3- + 2 Ammonia (R13420, EC 3.5.1.5). Catalysed by urease subunit beta: BEH_11530; urease subunit gamma: BEH_11525.
2-Oxoglutarate => L-Glutamate. L-Aspartate + 2-Oxoglutarate <=> Oxaloacetate + L-Glutamate (R00355, EC 2.6.1.1). Catalysed by aspartate aminotransferase: BEH_05455; aspartate aminotransferase: BEH_01240.

The pathway described above: Arginine biosynthesis - Priestia filamentosa
KEGG pathway beo00220
Class: Metabolism > Amino acid metabolism

Modules complete in this genome:
Ornithine biosynthesis, glutamate => ornithine (M00028)
Arginine biosynthesis, ornithine => arginine (M00844)
